Murein Biosynthesis in Acinetobacter tandoii DSM 14970 CIP 107469
Subsystem of EMBL GEMs Acinetobacter tandoii DSM 14970 CIP 107469, a genome-scale metabolic model of Acinetobacter tandoii DSM 14970 CIP 107469. It holds 12 reactions and 8 genes.
The model file names no subsystems; reactions are grouped by the subsystem or pathway that their identifiers have in BiGG, VMH, KEGG or MetaCyc, so a group may be only a fragment of its pathway.

1. Murein D,D-carboxypeptidase (murein5p3p) (periplasm), EC 3.4.16.4
   H2O + Two linked disacharide pentapeptide and tripeptide murein units (uncrosslinked, middle of chain) => D-Alanine + Two linked disacharide tetrapeptide and tripeptide murein units (uncrosslinked, middle of chain)  (periplasm)
   Genes: dacC or WP_016167488.1

2. Murein L,D-carboxypeptidase (murein4p3p) (periplasm), EC 3.4.17.13
   H2O + Two linked disacharide tetrapeptide and tripeptide murein units (uncrosslinked, middle of chain) => D-Alanine + Two linked disacharide tripeptide murein units (uncrosslinked, middle of chain)  (periplasm)

3. Murein polymerizing transglycosylase
   2 Undecaprenyl-diphospho-N-acetylmuramoyl-(N-acetylglucosamine)-L-ala-D-glu-meso-2,6-diaminopimeloyl-D-ala-D-ala [cytosol] => 2 H+ [cytosol] + 2 Undecaprenyl diphosphate [cytosol] + Two linked disacharide pentapeptide murein units (uncrosslinked, middle of chain) [periplasm]
   Genes: WP_016166902.1 or WP_016167470.1 or WP_016168710.1 or (WP_016165687.1 and WP_016167470.1) or (WP_016165687.1 and WP_016168710.1)

4. Murein crosslinking transpeptidase 1A:(A2pm->D-ala) (periplasm)
   Two linked disacharide pentapeptide murein units (uncrosslinked, middle of chain) => D-Alanine + Two disacharide linked murein units, pentapeptide crosslinked tetrapeptide (A2pm->D-ala) (middle of chain)  (periplasm)
   Genes: WP_016165851.1 or WP_016167470.1 or WP_016168710.1 or WP_016168715.1

5. Murein D,D-carboxypeptidase (murein5px4p) (periplasm), EC 3.4.16.4
   H2O + Two disacharide linked murein units, pentapeptide crosslinked tetrapeptide (A2pm->D-ala) (middle of chain) => D-Alanine + Two disacharide linked murein units, tetrapeptide corsslinked tetrapeptide (A2pm->D-ala) (middle of chain)  (periplasm)
   Genes: dacC or WP_016167488.1

6. Murein crosslinking transpeptidase 1B:(A2pm->A2pm) (periplasm)
   Two linked disacharide pentapeptide murein units (uncrosslinked, middle of chain) => D-Alanyl-D-alanine + Two disacharide linked murein units, pentapeptide corsslinked tripeptide (A2pm->A2pm) (middle of chain)  (periplasm)
   Genes: WP_016167470.1 or WP_016168710.1

7. Murein D,D-carboxypeptidase (murein5p5p) (periplasm), EC 3.4.16.4
   H2O + Two linked disacharide pentapeptide murein units (uncrosslinked, middle of chain) => D-Alanine + Two linked disacharide pentapeptide and tetrapeptide murein units (uncrosslinked, middle of chain)  (periplasm)
   Genes: dacC or WP_016167488.1

8. Murein D,D-carboxypeptidase (murein5p4p) (periplasm), EC 3.4.16.4
   H2O + Two linked disacharide pentapeptide and tetrapeptide murein units (uncrosslinked, middle of chain) => D-Alanine + Two linked disacharide tetrapeptide murein units (uncrosslinked, middle of chain)  (periplasm)
   Genes: dacC or WP_016167488.1

9. Murein L,D-carboxypeptidase (murein4p4p) (periplasm), EC 3.4.17.13
   H2O + Two linked disacharide tetrapeptide murein units (uncrosslinked, middle of chain) => D-Alanine + Two linked disacharide tetrapeptide and tripeptide murein units (uncrosslinked, middle of chain)  (periplasm)

10. Murein polymerizing transglycosylase 2 (three linked units)
   Undecaprenyl-diphospho-N-acetylmuramoyl-(N-acetylglucosamine)-L-ala-D-glu-meso-2,6-diaminopimeloyl-D-ala-D-ala [cytosol] + Two linked disacharide pentapeptide murein units (uncrosslinked, middle of chain) [periplasm] => H+ [cytosol] + Undecaprenyl diphosphate [cytosol] + Three linked disacharide pentapeptide murein units (uncrosslinked, middle of chain) [periplasm]
   Genes: WP_016166902.1 or WP_016167470.1 or WP_016168710.1 or (WP_016165687.1 and WP_016167470.1) or (WP_016165687.1 and WP_016168710.1)

11. Murein crosslinking transpeptidase 1A:(A2pm->D-ala) (periplasm)
   Three linked disacharide pentapeptide murein units (uncrosslinked, middle of chain) => 2 D-Alanine + Three disacharide linked murein units (pentapeptide crosslinked tetrapeptide (A2pm->D-ala) tetrapeptide corsslinked tetrapeptide (A2pm->D-ala)) (middle of chain)  (periplasm)
   Genes: WP_016165851.1 or WP_016167470.1 or WP_016168710.1 or WP_016168715.1

12. Murein D,D-carboxypeptidase (murein5px4px4p) (periplasm), EC 3.4.16.4
   H2O + Three disacharide linked murein units (pentapeptide crosslinked tetrapeptide (A2pm->D-ala) tetrapeptide corsslinked tetrapeptide (A2pm->D-ala)) (middle of chain) => D-Alanine + Three disacharide linked murein units (tetrapeptide crosslinked tetrapeptide (A2pm->D-ala) & tetrapeptide corsslinked tetrapeptide (A2pm->D-ala)) (middle of chain)  (periplasm)
   Genes: dacC or WP_016167488.1